Coenzyme F420 biosynthesis in Acidothermus cellulolyticus 11B

Class: Cofactor biosynthesis. Proteins placed by automatic annotation (unreviewed entries).

Member: phosphoenolpyruvate guanylyltransferase (EC 2.7.7.105). Genes: fbiD (Acel_1961, A0LWC3)
  phosphoenolpyruvate + GTP + H(+) = enolpyruvoyl-2-diphospho-5'-guanosine + diphosphate [RHEA:30519]
